EMBL GEMs Halomonas daqiaonensis CGMCC 1 9150: TCA cycle
Organism: Halomonas daqiaonensis CGMCC 1 9150
3 reactions and 3 genes.
The model file names no subsystems; reactions are grouped by the subsystem or pathway that their identifiers have in BiGG, VMH, KEGG or MetaCyc, so a group may be only a fragment of its pathway.

1. Pyruvate carboxylase (PC), EC 6.4.1.1
   ATP + Bicarbonate + Pyruvate → ADP + H+ + Oxaloacetate + Phosphate  (cytosol)
   Genes: WP_089711946.1

2. Pyruvate dehydrogenase (dihydrolipoamide dehydrogenase) reversible (PDHcr), EC 1.8.1.4
   NAD+ + Dihydrolipoamide → H+ + NADH + Lipoamide  (cytosol)
   Genes: WP_089711544.1

3. Oxoglutarate dehydrogenase (lipoamide) (AKGDa), EC 1.2.4.2
   2-Oxoglutarate + H+ + Lipoamide ⇌ CO2 + S Succinyldihydrolipoamide  (cytosol)
   Genes: WP_089711548.1